CTP biosynthesis via salvage pathway in Prunella fulvescens

Class: Pyrimidine metabolism. Proteins placed by automatic annotation (unreviewed entries).

Sub-pathway: CTP from cytidine
Step 1 of 3: uridine/cytidine kinase (EC 2.7.1.48). Genes: Uck2 (PRUFUL_R10634, A0A7L2ZC02), Uck1 (PRUFUL_R08936, A0A7L2ZXK0)
  uridine + ATP = UMP + ADP + H(+) [RHEA:16825]
  cytidine + ATP = CMP + ADP + H(+) [RHEA:24674]
